Organism: Modestobacter versicolor. Proteins placed by automatic annotation (unreviewed entries).

Member: thymidylate synthase (EC 2.1.1.45). Genes: thyA (DMO24_00705, A0A323VFA2)
  dUMP + (6R)-5,10-methylene-5,6,7,8-tetrahydrofolate = 7,8-dihydrofolate + dTMP [RHEA:12104]
Member: thymidylate synthase (FAD) (EC 2.1.1.148). Genes: thyX (DMO24_00700, A0A323VX06)
  dUMP + (6R)-5,10-methylene-5,6,7,8-tetrahydrofolate + NADPH + H(+) = dTMP + (6S)-5,6,7,8-tetrahydrofolate + NADP(+) [RHEA:29043]

Pathway: dTTP biosynthesis (pyrimidine metabolism) in Modestobacter versicolor.
